Organism: Mus musculus (translated from human by orthology)
Evidence: text mining, prediction, high-throughput screens or automatic expansion of pathway diagrams; not curated as such by hand

Text-mined or predicted regulation:
- Ar (Androgen receptor) regulates transcription of [this gene product] [HTRIdb, ReMap, DoRothEA confidence D; PMID 20610535]
- Transcription factors without a cited paper, each regulates transcription of [this gene product]: Arid3a, Atf3, Atf7, Cdx2, Cebpb, Creb1, Esrra, Etv4, Foxa2, Foxm1, Foxp1, Gata4, Gata6, Gm28047, Grhl2, Hbp1, Hes1, Hmbox1, Ikzf1, Jun, Jund, Mafb, Maff, Mafk, Mbd1, Mnt, Mybl2, Nanog, Nfe2, Nfe2l1, Nfic, Nr1h2, Nr2f2, Nr2f6, Nr3c1, Onecut1, Pgr, Pou5f1, Rela, Runx2, Smad1, Sox13, Sox9, Sp1, Tcf7l2, Tfap4, Tp63, Zfp384, Znf750 [ReMap, DoRothEA confidence D]; Cebpa, Esr1, Fos, Foxa1, Gata2, Gata3, Sox2, Spi1, Stat1, Tal1 [PAZAR, ReMap, DoRothEA confidence B]; Ctcf, E2f1, Egr1, Hnf4a, Mitf, Prdm14, Tfap2c, Znf263 [PAZAR, DoRothEA confidence D]; Ets1 [ARACNe-GTEx, PAZAR, DoRothEA confidence D]; Fosl1, Fosl2, Lef1, Runx1, Tead4, Zfp217 [ARACNe-GTEx, ReMap, DoRothEA confidence C]; Hnf1b [HOCOMOCO, JASPAR, ReMap, DoRothEA confidence C]; Rad21 [ENCODE-proximal]; Tcf12 [JASPAR, ReMap, DoRothEA confidence C]

Target: Cemip2
Identifier: Q5FWI3
Protein name: Cell surface hyaluronidase